Organism: Anthoceros agrestis
Source: MapMan bin assignment (PLAZA 5.0)

Genes assigned to this bin (1):
- AagrBONN_evm.TU.Sc2ySwM_228.454

MapMan bin: Photosynthesis > photophosphorylation > photosystem I > assembly and maintenance > assembly factor (HCF101)
Identifier: 1.1.4.3.1
Parent bin: Photosynthesis > photophosphorylation > photosystem I > assembly and maintenance
